One subsystem of ecModel_batch_improved (Yeast-Species-GEMs, ec_Eremothecium_sinecaudum_GEM), a genome-scale metabolic model of Eremothecium sinecaudum: 17 reactions and 8 genes.

1. aldehyde dehydrogenase (acetylaldehyde, NAD), EC 1.2.1.5
   acetaldehyde + H2O + NAD => acetate + 2 H+ + NADH  (mitochondrion)
   Genes: A0A0X8HR92_9SACH

2. aldehyde dehydrogenase (acetylaldehyde, NADP), EC 1.2.1.5
   acetaldehyde + H2O + NADP(+) => acetate + 2 H+ + NADPH  (mitochondrion)
   Genes: A0A0X8HR92_9SACH

3. aldehyde dehydrogenase (indole-3-acetaldehyde, NAD), EC 1.2.1.5
   H2O + indol-3-ylacetaldehyde + NAD => 2 H+ + indole-3-acetate + NADH  (mitochondrion)
   Genes: A0A0X8HR92_9SACH

4. aldehyde dehydrogenase (indole-3-acetaldehyde, NADP), EC 1.2.1.5
   H2O + indol-3-ylacetaldehyde + NADP(+) => 2 H+ + indole-3-acetate + NADPH  (mitochondrion)
   Genes: A0A0X8HR92_9SACH

5. Aminobutyraldehyde dehydrogenase, EC 1.2.1.5
   4-aminobutanal + H2O + NAD => gamma-aminobutyrate + 2 H+ + NADH  (mitochondrion)
   Genes: A0A0X8HR92_9SACH

6. saccharopine dehydrogenase (NADP, L-glutamate forming), EC 1.5.1.10
   H+ + L-allysine + L-glutamate + NADPH => H2O + L-saccharopine + NADP(+)  (cytoplasm)
   Genes: A0A109UZC6_9SACH

7. saccharopine dehydrogenase (NAD, L-lysine forming) (No1)
   H2O + L-saccharopine + NAD + 1.4775e-05 prot_A0A0X8HT17 => 2-oxoglutarate + H+ + L-lysine + NADH  (cytoplasm)
   Genes: A0A0X8HT17_9SACH

8. aldehyde dehydrogenase (acetaldehyde, NADP), EC 1.2.1.4
   acetaldehyde + H2O + NADP(+) => acetate + 2 H+ + NADPH  (cytoplasm)
   Genes: A0A0X8HR92_9SACH

9. aldehyde dehydrogenase (indole-3-acetaldehyde, NADP), EC 1.2.1.4
   H2O + indol-3-ylacetaldehyde + NADP(+) => 2 H+ + indole-3-acetate + NADPH  (cytoplasm)
   Genes: A0A0X8HR92_9SACH

10. succinate-semialdehyde dehydrogenase (NADP) (No1)
   H2O + NADP(+) + succinic semialdehyde + 1.5783e-06 prot_A0A109UYA4 => 2 H+ + NADPH + succinate  (cytoplasm)
   Genes: A0A109UYA4_9SACH

11. acetyl-CoA C-acetyltransferase, EC 2.3.1.9
   2 acetyl-CoA => acetoacetyl-CoA + CoA  (cytoplasm)
   Genes: A0A0X8HRE7_9SACH

12. acetyl-CoA C-acetyltransferase (reversible), EC 2.3.1.9
   acetoacetyl-CoA + CoA => 2 acetyl-CoA  (cytoplasm)
   Genes: A0A0X8HRE7_9SACH

13. acetyl-CoA C-acetyltransferase, EC 2.3.1.9
   2 acetyl-CoA => acetoacetyl-CoA + CoA  (mitochondrion)
   Genes: A0A0X8HRE7_9SACH

14. acetyl-CoA C-acetyltransferase (reversible), EC 2.3.1.9
   acetoacetyl-CoA + CoA => 2 acetyl-CoA  (mitochondrion)
   Genes: A0A0X8HRE7_9SACH

15. glycine-cleavage complex (lipoamide) (No1)
   dihydrolipoamide [mitochondrion] + NAD [mitochondrion] + 3.0899e-07 prot_A0A0X8HRS7 [cytoplasm] + 3.0899e-07 prot_A0A109UWQ3 [cytoplasm] + 3.0899e-07 prot_A0A120K1S2 [cytoplasm] => H+ [mitochondrion] + lipoamide [mitochondrion] + NADH [mitochondrion]
   Genes: A0A109UWQ3_9SACH and A0A0X8HRS7_9SACH and A0A120K1S2_9SACH

16. oxoglutarate dehydrogenase (lipoamide) (No1)
   2-oxoglutarate [mitochondrion] + H+ [mitochondrion] + lipoamide [mitochondrion] + 4.2801e-07 prot_A0A0X8HRS7 [cytoplasm] + 4.2801e-07 prot_A0A109UWQ3 [cytoplasm] + 4.2801e-07 prot_A0A120K1S2 [cytoplasm] => CO2 [mitochondrion] + S(8)-succinyldihydrolipoamide [mitochondrion]
   Genes: A0A109UWQ3_9SACH and A0A0X8HRS7_9SACH and A0A120K1S2_9SACH

17. oxoglutarate dehydrogenase (dihydrolipoamide S-succinyltransferase) (No1)
   CoA [mitochondrion] + S(8)-succinyldihydrolipoamide [mitochondrion] + 3.0899e-07 prot_A0A0X8HRS7 [cytoplasm] + 3.0899e-07 prot_A0A109UWQ3 [cytoplasm] + 3.0899e-07 prot_A0A120K1S2 [cytoplasm] => dihydrolipoamide [mitochondrion] + succinyl-CoA [mitochondrion]
   Genes: A0A109UWQ3_9SACH and A0A0X8HRS7_9SACH and A0A120K1S2_9SACH

Subsystem: Lysine degradation